One subsystem of EMBL GEMs Aequorivita sublithincola DSM 14238, a genome-scale metabolic model of Aequorivita sublithincola DSM 14238: 3 reactions and 2 genes.
The model file names no subsystems; reactions are grouped by the subsystem or pathway that their identifiers have in BiGG, VMH, KEGG or MetaCyc, so a group may be only a fragment of its pathway.

1. B-ketoacyl synthetase (octadecanoate), EC 2.3.1.41
   Acetyl-CoA + 23 H+ + 8 Malonyl-CoA + 16 Nicotinamide adenine dinucleotide phosphate - reduced → 8 CO2 + 9 Coenzyme A + 7 H2O + 16 Nicotinamide adenine dinucleotide phosphate + Octadecanoate (n-C18:0)  (cytosol)
   Genes: WP_014781834.1 and WP_014781885.1

2. B-ketoacyl synthetase (n-C18:1)
   Acetyl-CoA + 22 H+ + 8 Malonyl-CoA + 15 Nicotinamide adenine dinucleotide phosphate - reduced → 8 CO2 + 9 Coenzyme A + 7 H2O + 15 Nicotinamide adenine dinucleotide phosphate + Octadecenoate (n-C18:1)  (cytosol)
   Genes: WP_014781834.1 and WP_014781885.1

3. B-ketoacyl synthetase (n-C16:1)
   Acetyl-CoA + 19 H+ + 7 Malonyl-CoA + 13 Nicotinamide adenine dinucleotide phosphate - reduced → 7 CO2 + 8 Coenzyme A + 6 H2O + Hexadecenoate (n-C16:1) + 13 Nicotinamide adenine dinucleotide phosphate  (cytosol)
   Genes: WP_014781834.1 and WP_014781885.1

Genes: WP_014781834.1, WP_014781885.1

Subsystem: Fatty acid synthesis